Organism: Chara braunii
Source: MapMan bin assignment (PLAZA 5.0)

Component (1):
CBR_g54574

Component DPa/b (1):
CBR_g40817

MapMan bin: Cell cycle organisation > cell cycle control > regulation > MuvB/DREAM regulatory complexes > E2F-DP dimer
Identifier: 13.1.2.1.4
Parent bin: Cell cycle organisation > cell cycle control > regulation > MuvB/DREAM regulatory complexes
Child terms with annotated genes: Cell cycle organisation > cell cycle control > regulation > MuvB/DREAM regulatory complexes > E2F-DP dimer > component E2F (1); Cell cycle organisation > cell cycle control > regulation > MuvB/DREAM regulatory complexes > E2F-DP dimer > component DPa/b (1)
